Oxidative phosphorylation - Bubalus kerabau (carabao)
KEGG pathway bke00190
Organism: Bubalus kerabau (carabao) (Eukaryotes > Animals > Mammals > Artiodactyla)
Projected from a reference pathway through KEGG orthologs, so not all of it need apply to this organism.
Only part of this genome's gene assignments is listed here.
Class: Metabolism > Energy metabolism

Reactions
* Succinate + Quinone => Fumarate + Hydroquinone. Quinone + Succinate <=> Hydroquinone + Fumarate (R02164, EC 1.3.5.1). Catalysed by succinate dehydrogenase (ubiquinone) flavoprotein subunit: SDHA (129633301); succinate dehydrogenase (ubiquinone) iron-sulfur subunit: SDHB (129647137); succinate dehydrogenase (ubiquinone) cytochrome b560 subunit: SDHC (129656620); succinate dehydrogenase (ubiquinone) membrane anchor subunit: SDHD (129628536).
* Ubiquinone + NADH + H+ => Ubiquinol + NAD+. Ubiquinone + NADH + H+ + 4 H+ <=> Ubiquinol + NAD+ + 4 H+ (R11945, EC 7.1.1.2). Catalysed by NADH dehydrogenase (ubiquinone) Fe-S protein 1: NDUFS1 (129646684); NADH dehydrogenase (ubiquinone) Fe-S protein 2: NDUFS2 (129656611); NADH dehydrogenase (ubiquinone) Fe-S protein 3: NDUFS3 (129627663); NADH dehydrogenase (ubiquinone) Fe-S protein 8: NDUFS8 (129652252); NADH dehydrogenase (ubiquinone) flavoprotein 1: NDUFV1 (129652250); NADH dehydrogenase (ubiquinone) flavoprotein 2: 129628675, NDUFV2 (129635882).
* Ubiquinone + Succinate <=> Ubiquinol + Fumarate (R13223, EC 1.3.5.1). Catalysed by succinate dehydrogenase (ubiquinone) flavoprotein subunit: SDHA; succinate dehydrogenase (ubiquinone) iron-sulfur subunit: SDHB.

Other genes on the map
* 129631083: cytochrome b-c1 complex subunit Rieske, mitochondrial [K00411; EC 7.1.1.8]
* 129626485: ubiquinol-cytochrome c reductase cytochrome c1 subunit [K00413]
* 129635175: ubiquinol-cytochrome c reductase core subunit 1 [K00414]
* 129647116: cytochrome b-c1 complex subunit 6, mitochondrial [K00416]
* 129629634: ubiquinol-cytochrome c reductase subunit 9 [K00419]
* 129632023: ubiquinol-cytochrome c reductase subunit 10 [K00420]
* ATP4A (129630882): H+/K+-exchanging ATPase subunit alpha [K01542; EC 7.2.2.19]
* ATP4B (129624216): H+/K+-exchanging ATPase subunit beta [K01543; EC 7.2.2.19]
* ATP12A (129624127): non-gastric H+/K+-exchanging ATPase [K01544; EC 7.2.2.19]
* ATP5PB (129654966): F-type H+-transporting ATPase subunit b [K02127]
* ATP5MC3 (129646260): F-type H+-transporting ATPase subunit c [K02128]
* ATP5MC1 (129649104): F-type H+-transporting ATPase subunit c [K02128]
* ATP5MC2 (129654855): F-type H+-transporting ATPase subunit c [K02128]
* ATP5ME (129658200): F-type H+-transporting ATPase subunit e [K02129]
* ATP5MF (129637752): F-type H+-transporting ATPase subunit f [K02130]
* ATP5F1A (129635771): F-type H+-transporting ATPase subunit alpha [K02132]
* ATP5F1B (129650027): F-type H+-transporting ATPase subunit beta [K02133; EC 7.1.2.2]
* ATP5F1D (129631851): F-type H+-transporting ATPase subunit delta [K02134]
* 129659955: F-type H+-transporting ATPase subunit delta [K02134]
* ATP5F1C (129625345): F-type H+-transporting ATPase subunit gamma [K02136]
* ATP5PO (129643309): F-type H+-transporting ATPase subunit O [K02137]
* 129646278: F-type H+-transporting ATPase subunit d [K02138]
* ATP5PD (129648621): F-type H+-transporting ATPase subunit d [K02138]
* ATP5MG (129628771): F-type H+-transporting ATPase subunit g [K02140]
* 129630917: F-type H+-transporting ATPase subunit g [K02140]
* ATP6V1H (129626678): V-type H+-transporting ATPase subunit H [K02144]
* ATP6V1A (129643531): V-type H+-transporting ATPase subunit A [K02145; EC 7.1.2.2]
* ATP6V0D2 (129627110): V-type H+-transporting ATPase subunit d [K02146]
* ATP6V0D1 (129630801): V-type H+-transporting ATPase subunit d [K02146]
* ATP6V1B1 (129622882): V-type H+-transporting ATPase subunit B [K02147]
* ATP6V1B2 (129650322): V-type H+-transporting ATPase subunit B [K02147]
* ATP6V1C2 (129623458): V-type H+-transporting ATPase subunit C [K02148]
* ATP6V1C1 (129626987): V-type H+-transporting ATPase subunit C [K02148]
* 129638923: V-type H+-transporting ATPase subunit C [K02148]
* ATP6V1D (129621699): V-type H+-transporting ATPase subunit D [K02149]
* 129639148: V-type H+-transporting ATPase subunit D [K02149]
* 129619591: V-type H+-transporting ATPase subunit E [K02150]
* ATP6V1E2 (129622390): V-type H+-transporting ATPase subunit E [K02150]
* ATP6V1E1 (129643262): V-type H+-transporting ATPase subunit E [K02150]
* ATP6V1F (129659478): V-type H+-transporting ATPase subunit F [K02151]
* ATP6V1G2 (129645724): V-type H+-transporting ATPase subunit G [K02152]
* ATP6V1G1 (129650689): V-type H+-transporting ATPase subunit G [K02152]
* 129651270: V-type H+-transporting ATPase subunit G [K02152]
* ATP6V1G3 (129654105): V-type H+-transporting ATPase subunit G [K02152]
* ATP6V0E1 (129632953): V-type H+-transporting ATPase subunit e [K02153]
* 129636779: V-type H+-transporting ATPase subunit e [K02153]
* 129659109: V-type H+-transporting ATPase subunit e [K02153]
* ATP6V0E2 (129659654): V-type H+-transporting ATPase subunit e [K02153]
* ATP6V0A2 (129629518): V-type H+-transporting ATPase subunit a [K02154]
* ATP6V0A1 (129648971): V-type H+-transporting ATPase subunit a [K02154]
* TCIRG1 (129652247): V-type H+-transporting ATPase subunit a [K02154]
* ATP6V0A4 (129659557): V-type H+-transporting ATPase subunit a [K02154]
* ATP6V0C (129637605): V-type H+-transporting ATPase 16kDa proteolipid subunit [K02155]
* 129649245: heme o synthase [K02257; EC 2.5.1.141]
* 129649776: cytochrome c oxidase assembly protein subunit 11 [K02258]
* 129633791: cytochrome c oxidase subunit 5a [K02264]
* 129622762: cytochrome c oxidase subunit 5B, mitochondrial isoform X1 [K02265]
* 129631470: cytochrome c oxidase subunit 6B1 [K02267]
* 129641445: cytochrome c oxidase subunit 7A2, mitochondrial-like [K02270]
* 129650697: cytochrome c oxidase subunit 7A2, mitochondrial-like [K02270]
* 129633235: cytochrome c oxidase subunit 7B, mitochondrial-like [K02271]
* 129658785: cytochrome c oxidase subunit 7B, mitochondrial-like [K02271]
* ATP6V0B (129656269): V-type H+-transporting ATPase 21kDa proteolipid subunit [K03661]
* ATP6AP1 (129639006): V-type H+-transporting ATPase S1 subunit [K03662]
* 129657171: NADH dehydrogenase (ubiquinone) Fe-S protein 4 [K03937]
* NDUFS5 (129655649): NADH dehydrogenase (ubiquinone) Fe-S protein 5 [K03938]
* NDUFS6 (129632956): NADH dehydrogenase (ubiquinone) Fe-S protein 6 [K03939]
* NDUFA2 (129633711): NADH dehydrogenase (ubiquinone) 1 alpha subcomplex subunit 2 [K03946]
* NDUFA5 (129659450): NADH dehydrogenase (ubiquinone) 1 alpha subcomplex subunit 5 [K03949]
* NDUFA6 (129641522): NADH dehydrogenase (ubiquinone) 1 alpha subcomplex subunit 6 [K03950]
* NDUFA8 (129623507): NADH dehydrogenase (ubiquinone) 1 alpha subcomplex subunit 8 [K03952]
* NDUFA9 (129643765): NADH dehydrogenase (ubiquinone) 1 alpha subcomplex subunit 9 [K03953]
* NDUFA10 (129655773): NADH dehydrogenase (ubiquinone) 1 alpha subcomplex subunit 10 [K03954]
* NDUFAB1 (129638095): NADH dehydrogenase (ubiquinone) 1 alpha/beta subcomplex 1, acyl-carrier protein [K03955]
* NDUFB2 (129659583): NADH dehydrogenase (ubiquinone) 1 beta subcomplex subunit 2 [K03958]
* NDUFB5 (129643845): NADH dehydrogenase (ubiquinone) 1 beta subcomplex subunit 5 [K03961]
* NDUFB7 (129624708): NADH dehydrogenase (ubiquinone) 1 beta subcomplex subunit 7 [K03963]
* NDUFB8 (129636785): NADH dehydrogenase (ubiquinone) 1 beta subcomplex subunit 8 [K03964]
* NDUFB9 (129626626): NADH dehydrogenase (ubiquinone) 1 beta subcomplex subunit 9 [K03965]
* NDUFB10 (129637776): NADH dehydrogenase (ubiquinone) 1 beta subcomplex subunit 10 [K03966]
* NDUFC1 (129629896): NADH dehydrogenase (ubiquinone) 1 subunit C1 [K03967]
* NDUFC2 (129652622): NADH dehydrogenase (ubiquinone) 1 subunit C2 [K03968]
* NDUFB11 (129638602): NADH dehydrogenase (ubiquinone) 1 beta subcomplex subunit 11 [K11351]
* NDUFA12 (129655193): NADH dehydrogenase (ubiquinone) 1 alpha subcomplex subunit 12 [K11352]
* NDUFA13 (129623096): NADH dehydrogenase (ubiquinone) 1 alpha subcomplex subunit 13 [K11353]

Modules complete in this genome
* Succinate dehydrogenase (ubiquinone) (M00148)
* V-type ATPase, eukaryotes (M00160)
